Threonine and Lysine Metabolism in Lactobacillus harbinensis DSM 16991
Subsystem of EMBL GEMs Lactobacillus harbinensis DSM 16991, a genome-scale metabolic model of Lactobacillus harbinensis DSM 16991. It holds 7 reactions and 9 genes.
The model file names no subsystems; reactions are grouped by the subsystem or pathway that their identifiers have in BiGG, VMH, KEGG or MetaCyc, so a group may be only a fragment of its pathway.

reaction | equation | compartment | EC | gene rule | PMID
Aspartate kinase | L-Aspartate + ATP <=> 4-Phospho-L-aspartate + ADP | cytosol | 2.7.2.4 | WP_035441405.1 | -
Aspartate-semialdehyde dehydrogenase | L-Aspartate 4-semialdehyde + Nicotinamide adenine dinucleotide phosphate + Phosphate <=> 4-Phospho-L-aspartate + H+ + Nicotinamide adenine dinucleotide phosphate - reduced | cytosol | 1.2.1.11 | WP_027829691.1 | -
L-allo-threonine dehydrogenase | L-Allo-threonine + Nicotinamide adenine dinucleotide phosphate <=> L-2-Amino-3-oxobutanoate + H+ + Nicotinamide adenine dinucleotide phosphate - reduced | cytosol | 1.1.1.381 | FMM01_RS10990 [WP_027828255_1] or WP_035439595.1 | -
Homoserine dehydrogenase (NADPH) | L-Homoserine + Nicotinamide adenine dinucleotide phosphate <=> L-Aspartate 4-semialdehyde + H+ + Nicotinamide adenine dinucleotide phosphate - reduced | cytosol | 1.1.1.3 | WP_051225501.1 | -
Succinyl-diaminopimelate desuccinylase | H2O + N-Succinyl-LL-2,6-diaminoheptanedioate => LL-2,6-Diaminoheptanedioate + Succinate | cytosol | 3.5.1.18 | WP_027829294.1 or WP_027829693.1 or WP_035440950.1 or WP_081674974.1 | -
Succinyldiaminopimelate transaminase | 2-Oxoglutarate + N-Succinyl-LL-2,6-diaminoheptanedioate <=> L-Glutamate + N-Succinyl-2-L-amino-6-oxoheptanedioate | cytosol | 2.6.1.17 | - | -
Tetrahydrodipicolinate succinylase | H2O + Succinyl-CoA + 2,3,4,5-Tetrahydrodipicolinate => Coenzyme A + N-Succinyl-2-L-amino-6-oxoheptanedioate | cytosol | 2.3.1.117 | - | -

Genes: WP_027829691.1, WP_035441405.1, FMM01_RS10990, WP_035439595.1, WP_051225501.1, WP_027829294.1, WP_027829693.1, WP_035440950.1, WP_081674974.1